Gene list: KEGG_PRE-MRNA-PROCESSING_FACTOR_39
Species: Populus trichocarpa
Database: PlantGSEA
Description: pre-mRNA-processing factor 39

Genes (1):
Potri.002G257100
